Glycolysis in Agromyces albus

Class: Carbohydrate degradation. Proteins placed by automatic annotation (unreviewed entries).

Sub-pathway: D-glyceraldehyde 3-phosphate and glycerone phosphate from D-glucose
Step 3 of 4: 6-phosphofructokinase (EC 2.7.1.11). Genes: pfkA (ESP51_12960, A0A4Q2KYZ5)
  beta-D-fructose 6-phosphate + ATP = beta-D-fructose 1,6-bisphosphate + ADP + H(+) [RHEA:16109]
Step 4 of 4: fructose-bisphosphate aldolase (EC 4.1.2.13). Genes: fbaA (ESP51_09210, A0A4Q2L2A5)
  beta-D-fructose 1,6-bisphosphate = D-glyceraldehyde 3-phosphate + dihydroxyacetone phosphate [RHEA:14729]

Sub-pathway: D-glyceraldehyde 3-phosphate from glycerone phosphate
Step 1 of 1: triose-phosphate isomerase (EC 5.3.1.1). Genes: ESP51_18470 (A0A4Q2KRC4), tpiA (ESP51_12320, A0A4Q2KXF8)
  D-glyceraldehyde 3-phosphate = dihydroxyacetone phosphate [RHEA:18585]

Sub-pathway: pyruvate from D-glyceraldehyde 3-phosphate
Step 2 of 5: phosphoglycerate kinase (EC 2.7.2.3). Genes: pgk (ESP51_12325, A0A4Q2L001)
  (2R)-3-phosphoglycerate + ATP = (2R)-3-phospho-glyceroyl phosphate + ADP [RHEA:14801]
Step 3 of 5: phosphoglycerate mutase (2,3-diphosphoglycerate-dependent) (EC 5.4.2.11); phosphoglycerate mutase (2,3-diphosphoglycerate-independent) (EC 5.4.2.12). Genes: gpmA (ESP51_18190, A0A4Q2KPR0)
  (2R)-2-phosphoglycerate = (2R)-3-phosphoglycerate [RHEA:15901]
Step 4 of 5: phosphopyruvate hydratase (EC 4.2.1.11). Genes: eno (ESP51_09015, A0A4V1QXV4)
  (2R)-2-phosphoglycerate = phosphoenolpyruvate + H2O [RHEA:10164]
Step 5 of 5: pyruvate kinase (EC 2.7.1.40). Genes: pyk (ESP51_12430, A0A4Q2L020)
  pyruvate + ATP = phosphoenolpyruvate + ADP + H(+) [RHEA:18157]
